L-cysteine biosynthesis in Aliidiomarina taiwanensis

Class: Amino-acid biosynthesis. Proteins placed by automatic annotation (unreviewed entries).

Sub-pathway: L-cysteine from L-serine
Step 2 of 2: cysteine synthase (EC 2.5.1.47). Genes: cysK (CWE15_00155, A0A432X8K3)
  O-acetyl-L-serine + hydrogen sulfide = L-cysteine + acetate [RHEA:14829]
